Organism: Homo sapiens
Evidence: text mining, prediction, high-throughput screens or automatic expansion of pathway diagrams; not curated as such by hand

Text-mined or predicted regulation:
1. HIF1A (Hypoxia-inducible factor 1-alpha) induces transcription of [this gene product] [ExTRI; PMID 18473128]
2. IRF2 (Interferon regulatory factor 2) induces transcription of [this gene product] [ExTRI; PMID 14505489]
3. JUN (Transcription factor Jun) induces transcription of [this gene product] [ExTRI; PMID 9760243]
4. MYC (Myc proto-oncogene protein) induces transcription of [this gene product] [ExTRI; PMID 8601634]
5. SPI1 (Transcription factor PU.1) induces transcription of [this gene product] [GEREDB; PMID 9305885]
6. Transcription factors without a cited paper, each regulates transcription of [this gene product]: AR, CREB1, EGR1, PAX8, RARA, RARB, RARG, TFAP2A [RegNetwork, TRED, DoRothEA confidence D]; EHF, TGIF2 [ReMap, DoRothEA confidence D]; HNF4A [PAZAR, DoRothEA confidence D]; STAT1 [ENCODE-proximal, PAZAR, DoRothEA confidence D]

Target: THPO
Identifier: P40225
Protein name: Thrombopoietin